Organism: Emcibacter nanhaiensis. Proteins placed by automatic annotation (unreviewed entries).

Sub-pathway: AMP from IMP
Step 1 of 2: adenylosuccinate synthase (EC 6.3.4.4). Genes: purA (FIV46_11450, A0A501PH87), purA (FIV46_07255, A0A501PPC0)
  IMP + L-aspartate + GTP = N(6)-(1,2-dicarboxyethyl)-AMP + GDP + phosphate + 2 H(+) [RHEA:15753]
Step 2 of 2: adenylosuccinate lyase (EC 4.3.2.2). Genes: FIV46_14225 (A0A501PB15)
  N(6)-(1,2-dicarboxyethyl)-AMP = fumarate + AMP [RHEA:16853]
  (2S)-2-[5-amino-1-(5-phospho-beta-D-ribosyl)imidazole-4-carboxamido]succinate = 5-amino-1-(5-phospho-beta-D-ribosyl)imidazole-4-carboxamide + fumarate [RHEA:23920]

Pathway: AMP biosynthesis via de novo pathway (purine metabolism) in Emcibacter nanhaiensis.
